AGORA2 Parascardovia denticolens F0305: Glycolysis/gluconeogenesis
Organism: Parascardovia denticolens F0305
19 reactions and 18 genes.
Reactions are grouped by the subsystem they have in other AGORA2 strains.

1. 6-phospho-beta-glucosidase, EC 3.2.1.86
   Water + Salicin 6-phosphate -> 2-(Hydroxymethyl)phenol + D-Glucose 6-phosphate  (cytoplasm)
   MetaNetX MNXR68225

2. alpha-D-Glucose 6-phosphate ketol-isomerase, EC 5.3.1.9
   D-Glucose 6-phosphate <-> beta-D-glucose 6-phosphate  (cytoplasm)
   Genes: HMPREF9017_RS05940
   MetaNetX MNXR69084

3. beta-D-Glucose 6-phosphate ketol-isomerase, EC 5.3.1.9
   beta-D-glucose 6-phosphate <-> D-Fructose 6-phosphate  (cytoplasm)
   Genes: HMPREF9017_RS05940
   MetaNetX MNXR82946

4. Phosphofructokinase, EC 2.7.1.11
   ATP + D-Fructose 6-phosphate -> ADP + D-Fructose 1,6-bisphosphate + proton  (cytoplasm)
   MetaNetX MNXR102507

5. Fructose-Bisphosphate Aldolase, EC 4.1.2.13
   D-Fructose 1,6-bisphosphate <-> Dihydroxyacetone phosphate + Glyceraldehyde 3-phosphate  (cytoplasm)
   Genes: HMPREF9017_RS00025
   Rhea 14732; KEGG R01068; MetaNetX MNXR99459

6. Triose-Phosphate Isomerase, EC 5.3.1.1
   Dihydroxyacetone phosphate <-> Glyceraldehyde 3-phosphate  (cytoplasm)
   Genes: HMPREF9017_RS04080
   KEGG R01015; MetaNetX MNXR104918

7. Glyceraldehyde-3-Phosphate Dehydrogenase, EC 1.2.1.12, 1.2.1.59
   Glyceraldehyde 3-phosphate + Nicotinamide adenine dinucleotide + hydrogenphosphate <-> 3-Phospho-D-glyceroyl phosphate + proton + Nicotinamide adenine dinucleotide - reduced  (cytoplasm)
   Genes: HMPREF9017_RS04945
   Rhea 10303; KEGG R01061; MetaNetX MNXR100040

8. Phosphoglycerate Kinase, EC 2.7.2.3
   3-Phospho-D-glycerate + ATP <-> 3-Phospho-D-glyceroyl phosphate + ADP  (cytoplasm)
   Genes: HMPREF9017_RS04075
   Rhea 14804; KEGG R01512; MetaNetX MNXR102538

9. Glucose-6-Phosphate Isomerase, EC 5.3.1.9
   D-Glucose 6-phosphate <-> D-Fructose 6-phosphate  (cytoplasm)
   Genes: HMPREF9017_RS05940
   MetaNetX MNXR102535

10. Phosphoglucomutase, EC 5.4.2.2, 5.4.2.5, 5.4.2.8
   D-Glucose 1-phosphate <-> D-Glucose 6-phosphate  (cytoplasm)
   Genes: HMPREF9017_RS03445 or HMPREF9017_RS03100
   KEGG R08639; MetaNetX MNXR102548

11. Acetyl Coenzyme A Synthetase, EC 6.2.1.1
   Acetate + ATP + Coenzyme A -> Acetyl-CoA + AMP + Diphosphate  (cytoplasm)
   Rhea 23179; KEGG R00235; MetaNetX MNXR95413

12. alcohol dehydrogenase (ethanol), EC 1.1.1.1, 1.1.1.71
   Ethanol + Nicotinamide adenine dinucleotide <-> Acetaldehyde + proton + Nicotinamide adenine dinucleotide - reduced  (cytoplasm)
   Genes: HMPREF9017_RS07395 or HMPREF9017_RS01445 or HMPREF9017_RS07390
   Rhea 25293; KEGG R00754; MetaNetX MNXR95725

13. Enolase, EC 4.2.1.11
   D-Glycerate 2-phosphate <-> Water + Phosphoenolpyruvate  (cytoplasm)
   Genes: HMPREF9017_RS03365
   Rhea 10167; KEGG R00658; MetaNetX MNXR97932

14. Pyruvate Kinase, EC 2.7.1.40
   ADP + proton + Phosphoenolpyruvate -> ATP + Pyruvate  (cytoplasm)
   Genes: HMPREF9017_RS03535
   Rhea 18160; KEGG R00200; MetaNetX MNXR103371

15. L-Lactate Dehydrogenase, EC 1.1.1.27
   L-lactate + Nicotinamide adenine dinucleotide <-> proton + Nicotinamide adenine dinucleotide - reduced + Pyruvate  (cytoplasm)
   Genes: HMPREF9017_RS07360
   Rhea 23447; KEGG R00703; MetaNetX MNXR101040

16. glucose-1-phosphate adenylyltransferase, EC 2.7.7.27
   ATP + D-Glucose 1-phosphate + proton -> ADP alpha-D-glucoside(2-) + Diphosphate  (cytoplasm)
   Genes: unknown gene and HMPREF9017_RS03880
   MetaNetX MNXR33815

17. Hexokinase (D-Glucose:ATP), EC 2.7.1.1, 2.7.1.2
   ATP + D-glucose -> ADP + D-Glucose 6-phosphate + proton  (cytoplasm)
   Rhea 17828; KEGG R00299; MetaNetX MNXR100612

18. pyruvate dehydrogenase (dihydrolipoamide dehydrogenase), EC 1.8.1.4
   dihydrolipoamide + Nicotinamide adenine dinucleotide -> proton + lipoamide + Nicotinamide adenine dinucleotide - reduced  (cytoplasm)
   Genes: HMPREF9017_RS03305 or HMPREF9017_RS07225
   MetaNetX MNXR55548

19. Phosphoglycerate Mutase, EC 5.4.2.1, 5.4.2.11, 5.4.2.12
   D-Glycerate 2-phosphate <-> 3-Phospho-D-glycerate  (cytoplasm)
   Genes: HMPREF9017_RS02465 or HMPREF9017_RS07510
   Rhea 15904; KEGG R01518; MetaNetX MNXR102547

Genes: HMPREF9017_RS07395, HMPREF9017_RS01445, HMPREF9017_RS07390, HMPREF9017_RS03365, HMPREF9017_RS00025, HMPREF9017_RS05940, HMPREF9017_RS04945, HMPREF9017_RS03880, HMPREF9017_RS07360, HMPREF9017_RS03305, HMPREF9017_RS07225, HMPREF9017_RS04075, HMPREF9017_RS02465, HMPREF9017_RS07510, HMPREF9017_RS03445, HMPREF9017_RS03100, HMPREF9017_RS03535, HMPREF9017_RS04080